# Coenzyme metabolism > iron-sulfur cluster assembly machinery > plastidial SUF system > assembly phase > glutaredoxin maturation factor (GRXS16)

Organism: Solanum lycopersicum
Source: MapMan bin assignment (MapMan store resource 539)

Genes assigned to this bin (1):
- GRX1 (GRX1 protein)

Identifier: 7.11.1.1.4
Parent bin: Coenzyme metabolism > iron-sulfur cluster assembly machinery > plastidial SUF system > assembly phase
